Upstream protein: ZYX
Organism: Homo sapiens
Modification: phosphorylation
Evidence: text mining, prediction, high-throughput screens or automatic expansion of pathway diagrams; not curated as such by hand; the effect may be indirect
Protein name: Zyxin

Proteins and sites reported downstream:
1. TP53: Ser46 [REACH; PMID 21248071]